3-deoxy-D-manno-octulosonate biosynthesis in Sphingobium yanoikuyae ATCC 51230

Class: Carbohydrate biosynthesis. Proteins placed by automatic annotation (unreviewed entries).

Sub-pathway: 3-deoxy-D-manno-octulosonate from D-ribulose 5-phosphate
Step 2 of 3: 3-deoxy-8-phosphooctulonate synthase (EC 2.5.1.55). Genes: kdsA (HMPREF9718_03900, K9CR66), kdsA (HMPREF9718_02284, K9CV26)
  D-arabinose 5-phosphate + phosphoenolpyruvate + H2O = 3-deoxy-alpha-D-manno-2-octulosonate-8-phosphate + phosphate [RHEA:14053]
